Biotin biosynthesis in Leptospira kanakyensis

Class: Cofactor biosynthesis. Proteins placed by automatic annotation (unreviewed entries).

Sub-pathway: 7,8-diaminononanoate from 8-amino-7-oxononanoate (SAM route)
Step 1 of 1: adenosylmethionine--8-amino-7-oxononanoate transaminase (EC 2.6.1.62). Genes: bioA (EHQ18_17165, A0A6N4Q8L9)
  (8S)-8-amino-7-oxononanoate + S-adenosyl-L-methionine = S-adenosyl-4-methylsulfanyl-2-oxobutanoate + (7R,8S)-7,8-diammoniononanoate [RHEA:16861]

Sub-pathway: biotin from 7,8-diaminononanoate
Step 1 of 2: dethiobiotin synthase (EC 6.3.3.3). Genes: bioD (EHQ18_17170, A0A6N4Q5A0)
  (7R,8S)-7,8-diammoniononanoate + CO2 + ATP = (4R,5S)-dethiobiotin + ADP + phosphate + 3 H(+) [RHEA:15805]
  (7R,8S)-8-amino-7-(carboxyamino)nonanoate + ATP = (4R,5S)-dethiobiotin + ADP + phosphate + H(+) [RHEA:63684]
Step 2 of 2: biotin synthase (EC 2.8.1.6). Genes: bioB (EHQ18_17160, A0A6N4PTZ7)
  (4R,5S)-dethiobiotin + (sulfur carrier)-SH + 2 reduced [2Fe-2S]-[ferredoxin] + 2 S-adenosyl-L-methionine = (sulfur carrier)-H + biotin + 2 5'-deoxyadenosine + 2 L-methionine + 2 oxidized [2Fe-2S]-[ferredoxin] [RHEA:22060]
